# Homologous recombination - Salisediminibacterium beveridgei
KEGG pathway bbev03440
Organism: Salisediminibacterium beveridgei (Prokaryotes > Bacteria > Bacilli > Salisediminibacterium)
Derived from the reference map by orthology, which does not show that the pathway is active here.
Class: Genetic Information Processing > Replication and repair

Genes:
recJ (BBEV_1116): Single-stranded-DNA-specific exonuclease RecJ [K07462; EC 3.1.-.-]
ssb-1 (BBEV_0021): Single-stranded DNA-binding protein [K03111]
ssb-2 (BBEV_0545): Single-stranded DNA-binding protein [K03111]
recF (BBEV_0001): DNA replication and repair protein recF [K03629]
recO (BBEV_1225): DNA recombination and repair protein RecO [K03584]
recR (BBEV_3355): Recombination protein RecR [K06187]
recA (BBEV_1760): RecA protein [K03553]
polA-1 (BBEV_0896): DNA polymerase I [K02335; EC 2.7.7.7]
ruvA (BBEV_1106): Holliday junction DNA helicase RuvA [K03550]
ruvB (BBEV_1107): Holliday junction DNA helicase RuvB [K03551; EC 5.6.2.4]
recG (BBEV_1864): ATP-dependent DNA helicase RecG [K03655; EC 5.6.2.4]
yrrC (BBEV_1133): RecD-like DNA helicase YrrC [K03581; EC 3.1.11.5]
dnaE (BBEV_0881): DNA polymerase III alpha subunit [K02337; EC 2.7.7.7]
polC-3 (BBEV_1787): DNA polymerase III alpha subunit [K03763; EC 2.7.7.7]
dnaN (BBEV_0003): DNA polymerase III beta subunit [K02338; EC 2.7.7.7]
dnaX (BBEV_3357): DNA polymerase III subunits gamma and tau [K02343; EC 2.7.7.7]
BBEV_1204: DNA polymerase III delta subunit [K02340; EC 2.7.7.7]
holB (BBEV_3342): DNA polymerase III delta prime subunit [K02341; EC 2.7.7.7]
polC-1 (BBEV_1648): DNA polymerase III polC-type [K02342; EC 2.7.7.7]
priA (BBEV_1879): Helicase PriA essential for oriC/DnaA-independent DNA replication [K04066; EC 5.6.2.4]
